Ubiquinone biosynthesis in Bipolaris maydis C5

Class: Cofactor biosynthesis. Proteins placed by automatic annotation (unreviewed entries).

Member: 2-methoxy-6-polyprenyl-1,4-benzoquinol methylase (EC 2.1.1.201). Genes: COQ5 (COCHEDRAFT_1192714, M2V0A3)
  a 2-methoxy-6-(all-trans-polyprenyl)benzene-1,4-diol + S-adenosyl-L-methionine = a 5-methoxy-2-methyl-3-(all-trans-polyprenyl)benzene-1,4-diol + S-adenosyl-L-homocysteine + H(+) [RHEA:28286]
Member: 3-demethylubiquinol 3-O-methyltransferase (EC 2.1.1.64); polyprenyldihydroxybenzoate methyltransferase (EC 2.1.1.114). Genes: COQ3 (COCHEDRAFT_1200439, M2UHG6)
  a 3-demethylubiquinol + S-adenosyl-L-methionine = a ubiquinol + S-adenosyl-L-homocysteine + H(+) [RHEA:44380]
  a 3-demethylubiquinone + S-adenosyl-L-methionine = a ubiquinone + S-adenosyl-L-homocysteine [RHEA:81215]
  a 3,4-dihydroxy-5-(all-trans-polyprenyl)benzoate + S-adenosyl-L-methionine = a 4-hydroxy-3-methoxy-5-(all-trans-polyprenyl)benzoate + S-adenosyl-L-homocysteine + H(+) [RHEA:44452]
Member: 4-hydroxybenzoate polyprenyltransferase (EC 2.5.1.39). Genes: COCHEDRAFT_1186851 (M2UDD4), COCHEDRAFT_1018392 (M2V9R1)
  an all-trans-polyprenyl diphosphate + 4-hydroxybenzoate = a 4-hydroxy-3-(all-trans-polyprenyl)benzoate + diphosphate [RHEA:44504]
Member: 3-demethoxyubiquinol 3-hydroxylase (EC 1.14.99.60). Genes: COQ7 (COCHEDRAFT_1020470, M2V064)
  a 5-methoxy-2-methyl-3-(all-trans-polyprenyl)benzene-1,4-diol + AH2 + O2 = a 3-demethylubiquinol + A + H2O [RHEA:50908]
Member: 4-hydroxy-3-methoxy-5-polyprenylbenzoate decarboxylase (EC 4.1.1.130). Genes: COQ4 (COCHEDRAFT_1106587, M2TU53)
  a 4-hydroxy-3-methoxy-5-(all-trans-polyprenyl)benzoate + H(+) = a 2-methoxy-6-(all-trans-polyprenyl)phenol + CO2 [RHEA:81179]
Member: 4-hydroxy-3-polyprenylbenzoate 5-hydroxylase (EC 1.14.15.45); 2-methoxy-6-polyprenylphenol 4-hydroxylase (EC 1.14.15.46). Genes: COQ6 (COCHEDRAFT_1130087, M2UK16)
  a 4-hydroxy-3-(all-trans-polyprenyl)benzoate + 2 reduced [2Fe-2S]-[ferredoxin] + O2 + 2 H(+) = a 3,4-dihydroxy-5-(all-trans-polyprenyl)benzoate + 2 oxidized [2Fe-2S]-[ferredoxin] + H2O [RHEA:81195]
  a 2-methoxy-6-(all-trans-polyprenyl)phenol + 2 reduced [2Fe-2S]-[ferredoxin] + O2 + 2 H(+) = a 2-methoxy-6-(all-trans-polyprenyl)benzene-1,4-diol + 2 oxidized [2Fe-2S]-[ferredoxin] + H2O [RHEA:81183]
Other members. Genes: COCHEDRAFT_1168243 (M2V4J0)
